# Purine metabolism - Paracrocinitomix mangrovi
KEGG pathway crm00230
Organism: Paracrocinitomix mangrovi (Prokaryotes > Bacteria > Bacteroidota > Paracrocinitomix)
Genes are placed on KEGG's reference pathway by orthology. The organism may not use every step.
Class: Metabolism > Nucleotide metabolism

De novo purine biosynthesis, PRPP + glutamine => IMP (module M00048, complete in this genome)
1. 5-Phospho-alpha-D-ribose 1-diphosphate + L-Glutamine => 5-Phosphoribosylamine. 5-Phosphoribosylamine + Diphosphate + L-Glutamate <=> L-Glutamine + 5-Phospho-alpha-D-ribose 1-diphosphate + H2O (R01072, EC 2.4.2.14). Catalysed by amidophosphoribosyltransferase: K6119_07720.
2. 5-Phosphoribosylamine => 5'-Phosphoribosylglycinamide. ATP + 5-Phosphoribosylamine + Glycine <=> ADP + Orthophosphate + 5'-Phosphoribosylglycinamide (R04144, EC 6.3.4.13). Catalysed by phosphoribosylamine---glycine ligase: purD (K6119_11565).
3. 5'-Phosphoribosylglycinamide => 5'-Phosphoribosyl-N-formylglycinamide. 10-Formyltetrahydrofolate + 5'-Phosphoribosylglycinamide <=> Tetrahydrofolate + 5'-Phosphoribosyl-N-formylglycinamide (R04325, EC 2.1.2.2). Catalysed by phosphoribosylglycinamide formyltransferase 1: K6119_12985.
4. 5'-Phosphoribosyl-N-formylglycinamide => 2-(Formamido)-N1-(5'-phosphoribosyl)acetamidine. ATP + 5'-Phosphoribosyl-N-formylglycinamide + L-Glutamine + H2O <=> ADP + Orthophosphate + 2-(Formamido)-N1-(5'-phosphoribosyl)acetamidine + L-Glutamate (R04463, EC 6.3.5.3). Catalysed by phosphoribosylformylglycinamidine synthase subunit PurS: purS (K6119_17560); phosphoribosylformylglycinamidine synthase subunit PurQ / glutaminase: purQ (K6119_09170); phosphoribosylformylglycinamidine synthase subunit PurL: purL (K6119_17535).
5. 2-(Formamido)-N1-(5'-phosphoribosyl)acetamidine => Aminoimidazole ribotide. ATP + 2-(Formamido)-N1-(5'-phosphoribosyl)acetamidine <=> ADP + Orthophosphate + Aminoimidazole ribotide (R04208, EC 6.3.3.1). Catalysed by phosphoribosylformylglycinamidine cyclo-ligase: K6119_14825.
6. Aminoimidazole ribotide => 5-Carboxyamino-1-(5-phospho-D-ribosyl)imidazole. ATP + Aminoimidazole ribotide + HCO3- <=> ADP + Orthophosphate + 5-Carboxyamino-1-(5-phospho-D-ribosyl)imidazole (R07404, EC 6.3.4.18). Catalysed by 5-(carboxyamino)imidazole ribonucleotide synthase: K6119_18680.
7. 5-Carboxyamino-1-(5-phospho-D-ribosyl)imidazole <=> 1-(5-Phospho-D-ribosyl)-5-amino-4-imidazolecarboxylate (R07405, EC 5.4.99.18). Catalysed by 5-(carboxyamino)imidazole ribonucleotide mutase: purE (K6119_18670).
8. 1-(5-Phospho-D-ribosyl)-5-amino-4-imidazolecarboxylate <=> 1-(5'-Phosphoribosyl)-5-amino-4-(N-succinocarboxamide)-imidazole. ATP + 1-(5-Phospho-D-ribosyl)-5-amino-4-imidazolecarboxylate + L-Aspartate <=> ADP + Orthophosphate + 1-(5'-Phosphoribosyl)-5-amino-4-(N-succinocarboxamide)-imidazole (R04591, EC 6.3.2.6). Catalysed by phosphoribosylaminoimidazole-succinocarboxamide synthase: K6119_05155.
9. 1-(5'-Phosphoribosyl)-5-amino-4-(N-succinocarboxamide)-imidazole <=> 1-(5'-Phosphoribosyl)-5-amino-4-imidazolecarboxamide. 1-(5'-Phosphoribosyl)-5-amino-4-(N-succinocarboxamide)-imidazole <=> Fumarate + 1-(5'-Phosphoribosyl)-5-amino-4-imidazolecarboxamide (R04559, EC 4.3.2.2). Catalysed by adenylosuccinate lyase: purB (K6119_05570).
10. 1-(5'-Phosphoribosyl)-5-amino-4-imidazolecarboxamide => 1-(5'-Phosphoribosyl)-5-formamido-4-imidazolecarboxamide. 10-Formyltetrahydrofolate + 1-(5'-Phosphoribosyl)-5-amino-4-imidazolecarboxamide <=> Tetrahydrofolate + 1-(5'-Phosphoribosyl)-5-formamido-4-imidazolecarboxamide (R04560, EC 2.1.2.3). Catalysed by phosphoribosylaminoimidazolecarboxamide formyltransferase / IMP cyclohydrolase: purH (K6119_13165).
11. 1-(5'-Phosphoribosyl)-5-formamido-4-imidazolecarboxamide <=> IMP. IMP + H2O <=> 1-(5'-Phosphoribosyl)-5-formamido-4-imidazolecarboxamide (R01127, EC 3.5.4.10). Catalysed by phosphoribosylaminoimidazolecarboxamide formyltransferase / IMP cyclohydrolase: purH.

Guanine ribonucleotide biosynthesis, IMP => GDP,GTP (module M00050, complete in this genome)
1. IMP => Xanthosine 5'-phosphate. IMP + NAD+ + H2O <=> Xanthosine 5'-phosphate + NADH + H+ (R01130, EC 1.1.1.205). Catalysed by IMP dehydrogenase: guaB (K6119_05060).
2. Xanthosine 5'-phosphate => GMP. ATP + Xanthosine 5'-phosphate + Ammonia <=> AMP + Diphosphate + GMP (R01230, EC 6.3.5.2). Catalysed by GMP synthase (glutamine-hydrolysing): guaA (K6119_17385). Alternatively: ATP + Xanthosine 5'-phosphate + L-Glutamine + H2O <=> AMP + Diphosphate + GMP + L-Glutamate (R01231, EC 6.3.5.2). Catalysed by GMP synthase (glutamine-hydrolysing): guaA.
3. GMP <=> GDP. ATP + GMP <=> ADP + GDP (R00332, EC 2.7.4.8). Catalysed by guanylate kinase: gmk (K6119_13795).
4. GDP <=> GTP. ATP + GDP <=> ADP + GTP (R00330, EC 2.7.4.6). Catalysed by nucleoside-diphosphate kinase: K6119_05120.

Adenine ribonucleotide biosynthesis, IMP => ADP,ATP (module M00049, complete in this genome)
1. IMP => N6-(1,2-Dicarboxyethyl)-AMP. GTP + IMP + L-Aspartate <=> GDP + Orthophosphate + N6-(1,2-Dicarboxyethyl)-AMP (R01135, EC 6.3.4.4). Catalysed by adenylosuccinate synthase: K6119_05710.
2. N6-(1,2-Dicarboxyethyl)-AMP => AMP. N6-(1,2-Dicarboxyethyl)-AMP <=> Fumarate + AMP (R01083, EC 4.3.2.2). Catalysed by adenylosuccinate lyase: purB.
3. AMP <=> ADP. ATP + AMP <=> 2 ADP (R00127, EC 2.7.4.3). Catalysed by adenylate kinase: K6119_05805.
4. ADP <=> ATP. ATP + NDP <=> ADP + Nucleoside triphosphate (R00331, EC 2.7.4.6). Catalysed by nucleoside-diphosphate kinase: K6119_05120.

Deoxyribonucleotide biosynthesis, ADP/GDP/CDP/UDP => dATP/dGTP/dCTP/dUTP (module M00053, complete in this genome)
1. ADP => dADP. dADP + Thioredoxin disulfide + H2O <=> Thioredoxin + ADP (R02017, EC 1.17.4.1). Catalysed by ribonucleoside-diphosphate reductase alpha chain: K6119_09130; ribonucleoside-diphosphate reductase beta chain: K6119_09125.
2. dADP <=> dATP. ATP + dADP <=> ADP + dATP (R01137, EC 2.7.4.6). Catalysed by nucleoside-diphosphate kinase: K6119_05120.
3. New starting compound: GDP => dGDP. dGDP + Thioredoxin disulfide + H2O <=> GDP + Thioredoxin (R02019, EC 1.17.4.1). Catalysed by ribonucleoside-diphosphate reductase alpha chain: K6119_09130; ribonucleoside-diphosphate reductase beta chain: K6119_09125.
4. dGDP <=> dGTP. ATP + dGDP <=> ADP + dGTP (R01857, EC 2.7.4.6). Catalysed by nucleoside-diphosphate kinase: K6119_05120.
5. New starting compound: CDP => dCDP. dCDP + Thioredoxin disulfide + H2O <=> Thioredoxin + CDP (R02024, EC 1.17.4.1). Catalysed by ribonucleoside-diphosphate reductase alpha chain: K6119_09130; ribonucleoside-diphosphate reductase beta chain: K6119_09125.
6. dCDP => dCTP. ATP + dCDP <=> ADP + dCTP (R02326, EC 2.7.4.6). Catalysed by nucleoside-diphosphate kinase: K6119_05120.
7. New starting compound: UDP => dUDP. dUDP + Thioredoxin disulfide + H2O <=> Thioredoxin + UDP (R02018, EC 1.17.4.1). Catalysed by ribonucleoside-diphosphate reductase alpha chain: K6119_09130; ribonucleoside-diphosphate reductase beta chain: K6119_09125.
8. dUDP => dUTP. ATP + dUDP <=> ADP + dUTP (R02331, EC 2.7.4.6). Catalysed by nucleoside-diphosphate kinase: K6119_05120.

Guanine ribonucleotide degradation, GMP => Urate (module M00959, complete in this genome)
1. GMP => Guanosine. GMP + H2O <=> Guanosine + Orthophosphate (R01227, EC 3.1.3.5). Catalysed by 5'-nucleotidase: K6119_01035; 5'/3'-nucleotidase: surE (K6119_05260).
2. Guanosine <=> Guanine. Guanosine + Orthophosphate <=> Guanine + alpha-D-Ribose 1-phosphate (R02147, EC 2.4.2.1). Catalysed by purine-nucleoside phosphorylase: K6119_01220.
3. Guanine => Xanthine. Guanine + H2O <=> Xanthine + Ammonia (R01676, EC 3.5.4.3). Catalysed by guanine deaminase: K6119_16310.
4. Xanthine => Urate. Xanthine + NAD+ + H2O <=> Urate + NADH + H+ (R02103, EC 1.17.1.4). Catalysed by xanthine dehydrogenase small subunit: K6119_10180; xanthine dehydrogenase large subunit: K6119_10185.

Adenine ribonucleotide degradation, AMP => Urate (module M00958, partly present)
1. AMP => IMP. Reaction R00181. No gene is listed for this step.
2. IMP => Inosine. IMP + H2O <=> Inosine + Orthophosphate (R01126, EC 3.1.3.5). Catalysed by 5'-nucleotidase: K6119_01035; 5'/3'-nucleotidase: surE.
3. From the substrate of step 1: AMP => Adenosine. AMP + H2O <=> Adenosine + Orthophosphate (R00183, EC 3.1.3.5). Catalysed by 5'-nucleotidase: K6119_01035; 5'/3'-nucleotidase: surE.
4. Adenosine => Inosine. Reaction R01560. No gene is listed for this step.
5. Inosine <=> Hypoxanthine. Inosine + Orthophosphate <=> Hypoxanthine + alpha-D-Ribose 1-phosphate (R01863, EC 2.4.2.1). Catalysed by purine-nucleoside phosphorylase: K6119_01220.
6. Hypoxanthine => Xanthine. Hypoxanthine + NAD+ + H2O <=> Xanthine + NADH + H+ (R01768, EC 1.17.1.4). Catalysed by xanthine dehydrogenase small subunit: K6119_10180; xanthine dehydrogenase large subunit: K6119_10185.
7. Xanthine => Urate. Reaction R02103 (K6119_10180, K6119_10185), as in step 4 of module M00959.

Further reactions
D-Ribose 5-phosphate => 5-Phospho-alpha-D-ribose 1-diphosphate. ATP + D-Ribose 5-phosphate <=> AMP + 5-Phospho-alpha-D-ribose 1-diphosphate (R01049, EC 2.7.6.1). Catalysed by ribose-phosphate pyrophosphokinase: K6119_11855, prs (K6119_13605).
1-(5'-Phosphoribosyl)-5-amino-4-imidazolecarboxamide <=> 5-Amino-4-imidazolecarboxyamide. 1-(5'-Phosphoribosyl)-5-amino-4-imidazolecarboxamide + Diphosphate <=> 5-Amino-4-imidazolecarboxyamide + 5-Phospho-alpha-D-ribose 1-diphosphate (R04378, EC 2.4.2.7). Catalysed by adenine phosphoribosyltransferase: K6119_14895.
AMP => Adenine. AMP + H2O <=> Adenine + D-Ribose 5-phosphate (R00182, EC 3.2.2.4). Catalysed by AMP nucleosidase: K6119_02760.
Adenine => Hypoxanthine. Adenine + H2O <=> Hypoxanthine + Ammonia (R01244, EC 3.5.4.2). Catalysed by adenine deaminase: K6119_10175.
Adenine <=> Deoxyadenosine. Deoxyadenosine + Orthophosphate <=> Adenine + 2-Deoxy-D-ribose 1-phosphate (R02557, EC 2.4.2.1). Catalysed by purine-nucleoside phosphorylase: K6119_01220.
Deoxyadenosine => dAMP. ATP + Deoxyadenosine <=> ADP + dAMP (R02089, EC 2.7.1.76). Catalysed by deoxyadenosine/deoxycytidine kinase: K6119_08210.
dAMP <=> dADP. ATP + dAMP <=> ADP + dADP (R01547, EC 2.7.4.3). Catalysed by adenylate kinase: K6119_05805.
dAMP <=> Deoxyadenosine. dAMP + H2O <=> Deoxyadenosine + Orthophosphate (R02088, EC 3.1.3.5). Catalysed by 5'-nucleotidase: K6119_01035; 5'/3'-nucleotidase: surE.
Deoxyinosine <=> Hypoxanthine. Deoxyinosine + Orthophosphate <=> Hypoxanthine + 2-Deoxy-D-ribose 1-phosphate (R02748, EC 2.4.2.1). Catalysed by purine-nucleoside phosphorylase: K6119_01220.
AMP <=> Adenine. AMP + Diphosphate <=> Adenine + 5-Phospho-alpha-D-ribose 1-diphosphate (R00190, EC 2.4.2.7). Catalysed by adenine phosphoribosyltransferase: K6119_14895.
Adenosine <=> Adenine. Adenosine + Orthophosphate <=> Adenine + alpha-D-Ribose 1-phosphate (R01561, EC 2.4.2.1). Catalysed by purine-nucleoside phosphorylase: K6119_01220.
Xanthosine 5'-phosphate => Xanthosine. Xanthosine 5'-phosphate + H2O <=> Xanthosine + Orthophosphate (R02719, EC 3.1.3.5). Catalysed by 5'-nucleotidase: K6119_01035; 5'/3'-nucleotidase: surE.
Xanthosine <=> Xanthine. Xanthosine + Orthophosphate <=> Xanthine + alpha-D-Ribose 1-phosphate (R02297, EC 2.4.2.1). Catalysed by purine-nucleoside phosphorylase: K6119_01220.
ATP => 3',5'-Cyclic AMP. ATP <=> 3',5'-Cyclic AMP + Diphosphate (R00089, EC 4.6.1.1). Catalysed by adenylate cyclase: K6119_14270.
dGTP => dGMP. dGTP + H2O <=> dGMP + Diphosphate (R01855, EC 3.6.1.-). Catalysed by XTP/dITP diphosphohydrolase: K6119_16065.
dGMP <=> Deoxyguanosine. dGMP + H2O <=> Deoxyguanosine + Orthophosphate (R01968, EC 3.1.3.5). Catalysed by 5'-nucleotidase: K6119_01035; 5'/3'-nucleotidase: surE.
dGMP <=> dGDP. ATP + dGMP <=> ADP + dGDP (R02090, EC 2.7.4.8). Catalysed by guanylate kinase: gmk.
N6-Succino-2-amino-2'-deoxyadenylate => dZMP. N6-Succino-2-amino-2'-deoxyadenylate <=> dZMP + Fumarate (R12851, EC 4.3.2.2). Catalysed by adenylosuccinate lyase: purB.
dZMP => dZDP. dZMP + ATP <=> dZDP + ADP (R12852, EC 2.7.4.8). Catalysed by guanylate kinase: gmk.
dZDP => dZTP. dZDP + ATP <=> dZTP + ADP (R12853, EC 2.7.4.6). Catalysed by nucleoside-diphosphate kinase: K6119_05120.
Deoxyguanosine <=> Guanine. Deoxyguanosine + Orthophosphate <=> Guanine + 2-Deoxy-D-ribose 1-phosphate (R01969, EC 2.4.2.1). Catalysed by purine-nucleoside phosphorylase: K6119_01220.
GTP => Guanosine 3'-diphosphate 5'-triphosphate. ATP + GTP <=> AMP + Guanosine 3'-diphosphate 5'-triphosphate (R00429, EC 2.7.6.5). Catalysed by GTP diphosphokinase / guanosine-3',5'-bis(diphosphate) 3'-diphosphatase: K6119_05695.
Guanosine 3'-diphosphate 5'-triphosphate <=> Guanosine 3',5'-bis(diphosphate). Guanosine 3'-diphosphate 5'-triphosphate + H2O <=> Guanosine 3',5'-bis(diphosphate) + Orthophosphate (R03409, EC 3.6.1.11, 3.6.1.40). Catalysed by exopolyphosphatase / guanosine-5'-triphosphate,3'-diphosphate pyrophosphatase: K6119_15335, K6119_16125.
Guanosine 3',5'-bis(diphosphate) <=> GDP. Guanosine 3',5'-bis(diphosphate) + H2O <=> GDP + Diphosphate (R00336, EC 3.1.7.2). Catalysed by GTP diphosphokinase / guanosine-3',5'-bis(diphosphate) 3'-diphosphatase: K6119_05695.
GTP => 3',5'-Cyclic GMP. GTP <=> 3',5'-Cyclic GMP + Diphosphate (R00434, EC 4.6.1.1). Catalysed by adenylate cyclase: K6119_14270.
IDP <=> ITP. ATP + IDP <=> ADP + ITP (R00722, EC 2.7.4.6). Catalysed by nucleoside-diphosphate kinase: K6119_05120.
ITP => IMP. ITP + H2O <=> IMP + Diphosphate (R00720, EC 3.6.1.66). Catalysed by XTP/dITP diphosphohydrolase: K6119_16065.
XTP => Xanthosine 5'-phosphate. XTP + H2O <=> Xanthosine 5'-phosphate + Diphosphate (R02720, EC 3.6.1.66). Catalysed by XTP/dITP diphosphohydrolase: K6119_16065.
dIDP <=> dITP. ATP + dIDP <=> ADP + dITP (R03530, EC 2.7.4.6). Catalysed by nucleoside-diphosphate kinase: K6119_05120.
dITP => 2'-Deoxyinosine 5'-phosphate. dITP + H2O <=> 2'-Deoxyinosine 5'-phosphate + Diphosphate (R03531, EC 3.6.1.66). Catalysed by XTP/dITP diphosphohydrolase: K6119_16065.
3'-AMP => Adenosine. 3'-AMP + H2O <=> Adenosine + Orthophosphate (R01562, EC 3.1.3.6). Catalysed by 5'/3'-nucleotidase: surE.
Guanosine 3'-phosphate => Guanosine. Guanosine 3'-phosphate + H2O <=> Guanosine + Orthophosphate (R02148, EC 3.1.3.6). Catalysed by 5'/3'-nucleotidase: surE.
Sulfate => Adenylyl sulfate. ATP + Sulfate <=> Diphosphate + Adenylyl sulfate (R00529, EC 2.7.7.4). Catalysed by sulfate adenylyltransferase subunit 1: K6119_18760; sulfate adenylyltransferase subunit 2: K6119_18755.

Modules complete in this genome
De novo purine biosynthesis, PRPP + glutamine => IMP (M00048)
Adenine ribonucleotide biosynthesis, IMP => ADP,ATP (M00049)
Guanine ribonucleotide biosynthesis, IMP => GDP,GTP (M00050)
Deoxyribonucleotide biosynthesis, ADP/GDP/CDP/UDP => dATP/dGTP/dCTP/dUTP (M00053)
PRPP biosynthesis, ribose-5P => PRPP (M00005)
Guanine ribonucleotide degradation, GMP => Urate (M00959)
